Glutathione biosynthesis in Aliidiomarina minuta

Class: Sulfur metabolism. Proteins placed by automatic annotation (unreviewed entries).

Sub-pathway: glutathione from L-cysteine and L-glutamate
Step 1 of 2: glutamate--cysteine ligase (EC 6.3.2.2). Genes: gshA (CWE09_05180, A0A432W7Q5)
  L-cysteine + L-glutamate + ATP = gamma-L-glutamyl-L-cysteine + ADP + phosphate + H(+) [RHEA:13285]
Step 2 of 2: glutathione synthase (EC 6.3.2.3). Genes: gshB (CWE09_10590, A0A432W4A4)
  gamma-L-glutamyl-L-cysteine + glycine + ATP = glutathione + ADP + phosphate + H(+) [RHEA:13557]
